Organism: Acinetobacter halotolerans. Proteins placed by automatic annotation (unreviewed entries).

Sub-pathway: lipid IV(A) from (3R)-3-hydroxytetradecanoyl-[acyl-carrier-protein] and UDP-N-acetyl-alpha-D-glucosamine
Step 1 of 6: acyl-[acyl-carrier-protein]--UDP-N-acetylglucosamine O-acyltransferase (EC 2.3.1.129). Genes: lpxA (EXE30_05575, A0A4Q6XB41)
  a (3R)-hydroxyacyl-[ACP] + UDP-N-acetyl-alpha-D-glucosamine = a UDP-3-O-[(3R)-3-hydroxyacyl]-N-acetyl-alpha-D-glucosamine + holo-[ACP] [RHEA:67812]
Step 2 of 6: UDP-3-O-acyl-N-acetylglucosamine deacetylase (EC 3.5.1.108). Genes: lpxC (EXE30_00610, A0A4V2DBC1)
  a UDP-3-O-[(3R)-3-hydroxyacyl]-N-acetyl-alpha-D-glucosamine + H2O = a UDP-3-O-[(3R)-3-hydroxyacyl]-alpha-D-glucosamine + acetate [RHEA:67816]
Step 4 of 6: UDP-2,3-diacylglucosamine diphosphatase (EC 3.6.1.54). Genes: lpxH (EXE30_11025, A0A4Q6X8F3)
  UDP-2-N,3-O-bis[(3R)-3-hydroxytetradecanoyl]-alpha-D-glucosamine + H2O = 2-N,3-O-bis[(3R)-3-hydroxytetradecanoyl]-alpha-D-glucosaminyl 1-phosphate + UMP + 2 H(+) [RHEA:25213]
Step 6 of 6: tetraacyldisaccharide 4'-kinase (EC 2.7.1.130). Genes: lpxK (EXE30_05995, A0A4Q6XIQ5)
  a lipid A disaccharide + ATP = a lipid IVA + ADP + H(+) [RHEA:67840]

Pathway: lipid IV(A) biosynthesis (glycolipid biosynthesis) in Acinetobacter halotolerans.
